FAD biosynthesis in Shigella boydii CDC 3083-94

Class: Cofactor biosynthesis. Proteins placed by automatic annotation (unreviewed entries).

Sub-pathway: FAD from FMN
Step 1 of 1: FAD synthase (EC 2.7.7.2); riboflavin kinase (EC 2.7.1.26). Genes: ribF (SbBS512_E0029, B2U244)
  FMN + ATP + H(+) = FAD + diphosphate [RHEA:17237]
  riboflavin + ATP = FMN + ADP + H(+) [RHEA:14357]
